MapMan bin: DNA damage response > homologous recombination repair (HR) > DNA resection MRE11-RAD50-NBS1 (MRN) complex
Species: Chenopodium quinoa
Database: MapMan bin assignment (PLAZA 5.0)
Identifier: 14.3.3
Parent bin: DNA damage response > homologous recombination repair (HR)
Child terms with annotated genes: DNA damage response > homologous recombination repair (HR) > DNA resection MRE11-RAD50-NBS1 (MRN) complex > component MRE11 (2); DNA damage response > homologous recombination repair (HR) > DNA resection MRE11-RAD50-NBS1 (MRN) complex > component RAD50 (3); DNA damage response > homologous recombination repair (HR) > DNA resection MRE11-RAD50-NBS1 (MRN) complex > component NBS1 (2)

DNA damage response > homologous recombination repair (HR) > DNA resection MRE11-RAD50-NBS1 (MRN) complex > component MRE11 (2):
- AUR62015595
- AUR62029306

DNA damage response > homologous recombination repair (HR) > DNA resection MRE11-RAD50-NBS1 (MRN) complex > component RAD50 (3):
AUR62020863, AUR62018556, AUR62020862

DNA damage response > homologous recombination repair (HR) > DNA resection MRE11-RAD50-NBS1 (MRN) complex > component NBS1 (2):
LOC110694481, LOC110712650
